One subsystem of Gut microbiome atlas model msp_0148c, a genome-scale metabolic model of Veillonella infantium (metagenomic species pangenome msp_0148c): 4 reactions.
The model file names no subsystems; reactions are grouped by the subsystem or pathway that their identifiers have in BiGG, VMH, KEGG or MetaCyc, so a group may be only a fragment of its pathway.

reaction | equation | compartment | EC | gene rule | PMID
4-Hydroxybenzoate carboxy-lyase | H+ + 4-Hydroxybenzoate → CO2 + Phenol | cytosol | 4.1.1.61 | - | -
Acylamide aminohydrolase | H2O + Benzamide → NH3 + Benzoate | cytosol | 3.5.1.4 | - | -
Nitrile aminohydrolase | 2 H2O + Cyanobenzene ⇌ NH3 + Benzoate | cytosol | 3.5.5.1 | - | -
3-hydroxy-5-oxohexanoyl-CoA:acetate CoA-transferase | Acetyl-CoA + 3-Hydroxy-5-oxohexanoate ⇌ Acetate + 3-Hydroxy-5-oxohexanoyl-CoA | cytosol | 2.8.3.8 | - | -

Subsystem: Aminobenzoate degradation